1-deoxy-D-xylulose 5-phosphate biosynthesis in Pedobacter metabolipauper

Class: Metabolic intermediate biosynthesis. Proteins placed by automatic annotation (unreviewed entries).

Sub-pathway: 1-deoxy-D-xylulose 5-phosphate from D-glyceraldehyde 3-phosphate and pyruvate
Step 1 of 1: 1-deoxy-D-xylulose-5-phosphate synthase (EC 2.2.1.7). Genes: dxs (ATK78_2207, A0A4R6SVW4)
  D-glyceraldehyde 3-phosphate + pyruvate + H(+) = 1-deoxy-D-xylulose 5-phosphate + CO2 [RHEA:12605]
